Valine, leucine, and isoleucine metabolism in Parasporobacterium paucivorans DSM 15970
Subsystem of AGORA2 Parasporobacterium paucivorans DSM 15970, a genome-scale metabolic model of Parasporobacterium paucivorans DSM 15970, version 2.01. It holds 24 reactions and 16 genes.
Reactions are grouped by the subsystem they have in other AGORA2 strains.

- (R)-2,3-Dihydroxy-3-methylpentanoate + NADP+ <=> (R)-3-Hydroxy-3-methyl-2-oxopentanoate + H+ + NADPH in the cytoplasm. (R)-2,3-Dihydroxy-3-methylpentanoate:NADP+ oxidoreductase (EC 1.1.1.86), encoded by BUA79_RS06245.
- (S)-2-Aceto-2-hydroxybutanoate <=> (R)-3-Hydroxy-3-methyl-2-oxopentanoate in the cytoplasm. (S)-2-Aceto-2-hydroxybutanoate isomerase (EC 1.1.1.86, 5.4.99.3), encoded by BUA79_RS06245.
- 2 isobutyryl-CoA(4-) + O2 => 2 2-Methylprop-2-enoyl-CoA + 2 H2O in the cytoplasm. acyl-CoA dehydrogenase (Isobutiryl-CoA) (EC 1.3.8.1), encoded by BUA79_RS00605.
- (R)-2,3-Dihydroxy-3-methylbutanoate => 3-methyl-2-oxobutanoate + H2O in the cytoplasm. dihydroxy-acid dehydratase (2,3-dihydroxy-3-methylbutanoate) (EC 4.2.1.9), encoded by BUA79_RS02320.
- 3-Carboxy-3-hydroxy-4-methylpentanoate + CoA + H+ <=> 3-methyl-2-oxobutanoate + Acetyl-CoA + H2O in the cytoplasm. 3-methyl-2-oxobutanoate synthase (EC 2.3.3.13, 4.1.3.12), encoded by BUA79_RS08905 or BUA79_RS10210 or BUA79_RS05490.
- 2-Oxoglutarate + L-valine <=> 3-methyl-2-oxobutanoate + L-glutamate in the cytoplasm. Valine Transaminase (EC 2.6.1.42, 2.6.1.6), encoded by BUA79_RS02510.
- 2-Oxoglutarate + L-isoleucine <=> 3-methyl-2-oxopentanoate + L-glutamate in the cytoplasm. Isoleucine Transaminase (EC 2.6.1.42), encoded by BUA79_RS02510.
- 3-methyl-2-oxopentanoate + CoA + NAD+ => 2-methylbutanoyl-CoA(4-) + CO2 + NADH in the cytoplasm. 2-oxoisovalerate dehydrogenase (acylating; 3-methyl-2-oxopentanoate) (EC 1.2.1.25), no gene assigned.
- 2 2-methylbutanoyl-CoA(4-) + O2 => 2 2-methylcrotonoyl-CoA(4-) + 2 H2O in the cytoplasm. (S)-2-methylbutanoyl-CoA:oxygen 2,3-oxidoreductase (EC 1.3.8.1), encoded by BUA79_RS00605.
- 2-Oxoglutarate + L-leucine <=> 4-methyl-2-oxopentanoate + L-glutamate in the cytoplasm. Leucine Transaminase (EC 2.6.1.42, 2.6.1.6, 2.6.1.67), encoded by BUA79_RS02510.
- 4-methyl-2-oxopentanoate + CoA + NAD+ <=> CO2 + Isovaleryl-CoA + NADH in the cytoplasm. 2-oxoisovalerate dehydrogenase (acylating; 4-methyl-2-oxopentaoate) (EC 1.2.1.25), no gene assigned.
- (R)-2,3-Dihydroxy-3-methylpentanoate => 3-methyl-2-oxopentanoate + H2O in the cytoplasm. Dihydroxy-acid dehydratase (2,3-dihydroxy-3-methylpentanoate) (EC 4.2.1.9), encoded by BUA79_RS02320.
- 3-hydroxy-2-methylpropanoate + NAD+ => 2-methyl-3-oxopropanoate + H+ + NADH in the cytoplasm. 3 hydroxyisobutyrate dehydrogenase (EC 1.1.1.31), encoded by BUA79_RS00610.
- 3-Carboxy-2-hydroxy-4-methylpentanoate + NAD+ <=> 3-Carboxy-4-methyl-2-oxopentanoate + H+ + NADH in the cytoplasm. 3-isopropylmalate dehydrogenase (EC 1.1.1.85), encoded by BUA79_RS02325.
- 3-Carboxy-2-hydroxy-4-methylpentanoate <=> 2-Isopropylmaleate + H2O in the cytoplasm. 3-isopropylmalate dehydratase (EC 4.2.1.33), encoded by BUA79_RS06230 or BUA79_RS06235 or (BUA79_RS06235 and BUA79_RS06230).
- 2-Isopropylmaleate + H2O <=> 3-Carboxy-3-hydroxy-4-methylpentanoate in the cytoplasm. 2-isopropylmalate hydratase (EC 4.2.1.33), encoded by BUA79_RS06230 or BUA79_RS06235 or (BUA79_RS06235 and BUA79_RS06230).
- (R)-2,3-Dihydroxy-3-methylbutanoate + NADP+ <=> (S)-2-Acetolactate + H+ + NADPH in the cytoplasm. ketol-acid reductoisomerase (2,3-dihydroxy-3-methylbutanoate) (EC 1.1.1.86), encoded by BUA79_RS06245.
- (S)-2-Acetolactate + Thiamine diphosphate <=> Hydroxy ethyl Thiamin diphosphate + Pyruvate in the cytoplasm. 2-Acetolactate pyruvate-lyase (carboxylating) (EC 2.2.1.6), encoded by BUA79_RS02315 and BUA79_RS06250.
- 2-Oxobutanoate + Hydroxy ethyl Thiamin diphosphate <=> (S)-2-Aceto-2-hydroxybutanoate + Thiamine diphosphate in the cytoplasm. (S)-2-Aceto-2-hydroxybutanoate pyruvate-lyase (carboxylating) (EC 2.2.1.6), encoded by BUA79_RS06250 and BUA79_RS02315.
- H+ + Pyruvate + Thiamine diphosphate => CO2 + Hydroxy ethyl Thiamin diphosphate in the cytoplasm. pyruvatethiamin diphosphate acetaldehydetransferase (EC 2.2.1.6), encoded by BUA79_RS02315 and BUA79_RS06250.
- (S)-2-Acetolactate <=> 2-Oxo-3-hydroxyisovalerate in the cytoplasm. (S)-2-Acetolactate isomerase (EC 5.4.99.3, 1.1.1.86), encoded by BUA79_RS06245.
- (R)-2,3-Dihydroxy-3-methylbutanoate + NADP+ <=> 2-Oxo-3-hydroxyisovalerate + H+ + NADPH in the cytoplasm. ketol-acid reductoisomerase (2,3-dihydroxy-3-methylbutanoate) (EC 1.1.1.86), encoded by BUA79_RS06245.
- 2-methylacetoacetyl-CoA(4-) + CoA => Acetyl-CoA + Propanoyl-CoA in the cytoplasm. 2-Methylacetyl-CoA thiolase (EC 2.3.1.16), encoded by BUA79_RS02080.
- Acetoacetate + Succinyl-CoA <=> Acetoacetyl-CoA + Succinate in the cytoplasm. 3-oxoacid CoA-transferase (Succinyl-CoA: acetoacetate) (EC 2.8.3.5), encoded by BUA79_RS02070 and BUA79_RS02075.

Genes: BUA79_RS06245, BUA79_RS08905, BUA79_RS10210, BUA79_RS05490, BUA79_RS06250, BUA79_RS02315, BUA79_RS00605, BUA79_RS02320, BUA79_RS00610, BUA79_RS02510, BUA79_RS02325, BUA79_RS06230, BUA79_RS06235, BUA79_RS02080, BUA79_RS02070, BUA79_RS02075